Organism: Aurantiacibacter luteus. Proteins placed by automatic annotation (unreviewed entries).

Sub-pathway: L-serine from 3-phospho-D-glycerate
Step 1 of 3: phosphoglycerate dehydrogenase (EC 1.1.1.95); 2-oxoglutarate reductase (EC 1.1.1.399). Genes: AAW00_00420 (A0A0G9MWB8)
  (2R)-3-phosphoglycerate + NAD(+) = 3-phosphooxypyruvate + NADH + H(+) [RHEA:12641]
  (R)-2-hydroxyglutarate + NAD(+) = 2-oxoglutarate + NADH + H(+) [RHEA:49612]
Step 2 of 3: phosphoserine transaminase (EC 2.6.1.52). Genes: AAW00_00415 (A0A0G9MWL7)
  O-phospho-L-serine + 2-oxoglutarate = 3-phosphooxypyruvate + L-glutamate [RHEA:14329]
Step 3 of 3: phosphoserine phosphatase (EC 3.1.3.3). Genes: AAW00_04220 (A0A0G9MXZ3)
  O-phospho-L-serine + H2O = L-serine + phosphate [RHEA:21208]
  O-phospho-D-serine + H2O = D-serine + phosphate [RHEA:24873]

Pathway: L-serine biosynthesis (amino-acid biosynthesis) in Aurantiacibacter luteus.
